Sucrose biosynthesis

Organism: Cannabis sativa subsp. indica
Source: Plant Reactome R-CSK-1119465; GO: sucrose biosynthetic process (GO:0005986)

Inferred computationally, by protein orthology, from the curated rice pathway; names of forms and residue numbers follow that pathway's proteins.

Parent pathway: Carbohydrate metabolism

Steps, following the curated links (steps without a link are placed after those that make their inputs):

(1) Phosphoglucomutase
Inputs: G6P
Outputs: G1P
Compartment: cytosol
Catalysed by: Homologues of phosphoglucomutase, phosphoglucomutase activity (EC 5.4.2.2)
Where:
  G6P = alpha-D-glucose 6-phosphate(2-)
  G1P = alpha-D-glucose 1-phosphate(2-)
  Homologues of phosphoglucomutase = any of PK11300.1, PK28613.1
Follows, from another pathway: UTP--glucose-1-phosphate uridylyltransferase (in Galactose degradation II)
Next: step 2
Leads on, in another pathway, to: UTP--glucose-1-phosphate uridylyltransferase (in Galactose degradation II); alpha-D-glucose 6-phosphate <=> fructose-6-phosphate [cytosol] (in Cytosolic glycolysis); ADP-glucose pyrophosphorylase (AGPase) (in Starch biosynthesis); Glucose-1-phosphate adenylyltransferase (amyloplast) (in Starch biosynthesis)

(2) UTP--glucose-1-phosphate uridylyltransferase
Inputs: G1P + UTP
Outputs: PPi + UDP-Glc
Compartment: cytosol
Where:
  UDP-Glc = UDP-alpha-D-glucose(2-)

(3) Sucrose-phosphate synthase
Inputs: UDP-Glc + Fru(6)P
Outputs: UDP + sucrose-6-phosphate
Compartment: cytosol
Catalysed by: sucrose-phosphate synthase, sucrose-phosphate synthase activity (EC 2.4.1.14)
Where:
  Fru(6)P = beta-D-fructofuranose 6-phosphate(2-)
  sucrose-6-phosphate = sucrose 6(F)-phosphate
  sucrose-phosphate synthase = any of PK13819.1, Homologues of sucrose-phosphate synthase (LOC_OS08G20660.1)
  Homologues of sucrose-phosphate synthase (LOC_OS08G20660.1) = any of PK01021.1, PK06089.1
Follows, from another pathway: UTP--glucose-1-phosphate uridylyltransferase (in Galactose degradation II)
Next: step 4

(4) Sucrose-phosphatase
Inputs: H2O + sucrose-6-phosphate
Outputs: Pi + Suc
Compartment: cytosol
Catalysed by: Homologues of sucrose-phosphatase (LOC_OS01G27880.1), sucrose-phosphate phosphatase activity (EC 3.1.3.24)
Where:
  Suc = sucrose
  Homologues of sucrose-phosphatase (LOC_OS01G27880.1) = any of PK08842.1, PK08983.1

(5) Sucrose synthase
Inputs: Fru + UDP-Glc
Outputs: Suc + UDP
Compartment: cytosol
Catalysed by: sucrose synthase, sucrose synthase activity (EC 2.4.1.13)
Where:
  Fru = D-fructose
  sucrose synthase = any of Homologues of sucrose synthase (LOC_OS07G42490.1), Homologues of sucrose synthase (LOC_OS04G24430.1)
  Homologues of sucrose synthase (LOC_OS07G42490.1) = any of PK06008.1, PK12497.1
  Homologues of sucrose synthase (LOC_OS04G24430.1) = any of PK17994.1, PK23459.1
Follows, from another pathway: UDP-glucose 4-epimerase (in Galactose degradation II); UTP--glucose-1-phosphate uridylyltransferase (in Galactose degradation II)
Leads on, in another pathway, to: UTP--glucose-1-phosphate uridylyltransferase (in Galactose degradation II)

Participating genes (11): PK01021.1, PK06008.1, PK06089.1, PK08842.1, PK08983.1, PK11300.1, PK12497.1, PK13819.1, PK17994.1, PK23459.1, PK28613.1